Pathway: Chloroalkane and chloroalkene degradation - Streptococcus suivaginalis
KEGG pathway ssuv00625
Organism: Streptococcus suivaginalis (Prokaryotes > Bacteria > Bacilli > Streptococcus)
Derived from the reference map by orthology, which does not show that the pathway is active here.
Only part of this genome's gene assignments is listed here.
Class: Metabolism > Xenobiotics biodegradation and metabolism

## Reactions
* trans-3-Chloro-2-propene-1-ol => trans-3-Chloroallyl aldehyde. trans-3-Chloro-2-propene-1-ol + NAD+ <=> trans-3-Chloroallyl aldehyde + NADH + H+ (R05233, EC 1.1.1.1). Catalysed by acetaldehyde dehydrogenase / alcohol dehydrogenase: adhE (PXH68_01255).
* cis-3-Chloro-2-propene-1-ol => cis-3-Chloroallyl aldehyde. cis-3-Chloro-2-propene-1-ol + NAD+ <=> cis-3-Chloroallyl aldehyde + NADH + H+ (R05234, EC 1.1.1.1). Catalysed by acetaldehyde dehydrogenase / alcohol dehydrogenase: adhE.
